Path2Models BMID000000140520: Sulfur metabolism
Organism: Medicago truncatula
8 reactions and 14 genes.
The model assigns no subsystems; reactions are grouped by the KEGG pathway of their KEGG reaction, so a group may be only a fragment of its pathway. Arrows are two-way because the pipeline did not curate directions.

1. ATP:adenylylsulfate 3'-phosphotransferase, EC 2.7.1.25
   H(+) + 3'-phosphoadenosine-5'-phosphosulfate + ADP <-> adenosine 5'-phosphosulfate + ATP  (intracellular)
   Genes: MTR_016s1023 or MTR_4g097010 or MTR_2g012510
   KEGG R00509

2. ATP:sulfate adenylyltransferase, EC 2.7.7.4
   H(+) + ATP + sulfate <-> diphosphate(3-) + adenosine 5'-phosphosulfate  (intracellular)
   Genes: MTR_016s1023
   KEGG R00529

3. 3'-Phospho-5'-adenylyl sulfate 3'-phosphohydrolase, EC 3.1.3.7
   H2O + 3'-phosphoadenosine-5'-phosphosulfate <-> adenosine 5'-phosphosulfate + phosphate  (intracellular)
   Genes: MTR_2g012510 or MTR_016s1023 or MTR_4g097010
   KEGG R00508

4. ADP:sulfate adenylyltransferase, EC 2.7.7.5
   H(+) + sulfate + ADP <-> adenosine 5'-phosphosulfate + phosphate  (intracellular)
   Genes: MTR_016s1023
   KEGG R00530

5. Adenylylsulfate sulfohydrolase, EC 3.6.2.1
   H2O + adenosine 5'-phosphosulfate <-> 2 H(+) + AMP + sulfate  (intracellular)
   Genes: MTR_016s1023
   KEGG R00531

6. O3-acetyl-L-serine:hydrogen-sulfide 2-amino-2-carboxyethyltransferase, EC 2.5.1.47, 2.5.1.49, 2.5.1.65, 4.2.99.8
   acetate + L-cysteine zwitterion <-> O-acetyl-L-serine zwitterion + hydrogen sulfide  (intracellular)
   Genes: MTR_1g081610 or MTR_1g081630 or MTR_4g087520 or MTR_5g006340 or MTR_5g095670 or MTR_7g078070 or MTR_7g087110
   KEGG R00897

7. acetyl-CoA:L-serine O-acetyltransferase, EC 2.3.1.30
   CoA + O-acetyl-L-serine zwitterion <-> acetyl-CoA(4-) + L-serine  (intracellular)
   Genes: MTR_5g023760 or MTR_5g095470
   KEGG R00586

8. O4-succinyl-L-homoserine:hydrogen sulfide S-(3-amino-3-carboxypropyl)transferase, EC 2.5.1.-, 2.5.1.48, 4.2.99.9
   O-succinyl-L-homoserinate(1-) + hydrogen sulfide <-> homocysteine zwitterion + succinate(2-)  (intracellular)
   Genes: MTR_6g012730 or MTR_7g011230
   KEGG R01288